A KEGG organism pathway
Organism: Nocardia sp. CS682 (Prokaryotes > Bacteria > Actinomycetota > Nocardia)
The steps and any description are KEGG's general ones. This genome's genes are matched to them by orthology.

Reactions
- L-Lysine => N6-Hydroxy-L-lysine. L-Lysine + Oxygen + NADPH + H+ <=> N6-Hydroxy-L-lysine + NADP+ + H2O (R00448, EC 1.14.13.59). Catalysed by lysine N6-hydroxylase: DMB37_12225.
- Links L-Aspartate 4-semialdehyde and L-2,4-Diaminobutanoate. L-Glutamate + L-Aspartate 4-semialdehyde <=> 2-Oxoglutarate + L-2,4-Diaminobutanoate (R06977, EC 2.6.1.76). Catalysed by diaminobutyrate-2-oxoglutarate transaminase: ectB (DMB37_05130).

The pathway described above: Biosynthesis of various siderophores - Nocardia sp. CS682
KEGG pathway noz00975
Class: Metabolism > Biosynthesis of other secondary metabolites
